PHAs Metabolism in Magnetovibrio blakemorei MV 1
Subsystem of EMBL GEMs Magnetovibrio blakemorei MV 1, a genome-scale metabolic model of Magnetovibrio blakemorei MV 1. It holds 18 reactions and 2 genes.
The model file names no subsystems; reactions are grouped by the subsystem or pathway that their identifiers have in BiGG, VMH, KEGG or MetaCyc, so a group may be only a fragment of its pathway.

1. 3 Hydroxyacyl ACPCoA Transacylase
   (R)-3-Hydroxydodecanoyl-[acyl-carrier protein] + CoA <=> Acyl carrier protein + (R)-3-Hydroxydodecanoyl-CoA  (cytosol)

2. 3 Hydroxyacyl ACPCoA Transacylase
   (R)-3-Hydroxytetradecanoyl-[acyl-carrier protein] + CoA <=> Acyl carrier protein + (R)-3-hydroxytetradecanoyl-coa  (cytosol)

3. PHAPC140
   (R)-3-hydroxytetradecanoyl-coa + Medium-chain length Polyhydroxyalkanoate growing. => CoA + C14:0-Medium-chain length Polyhydroxyalkanoate.  (cytosol)
   Genes: WP_084005091.1

4. DPHAPC140
   CoA + C14:0-Medium-chain length Polyhydroxyalkanoate. => (R)-3-hydroxytetradecanoyl-coa + Medium-chain length Polyhydroxyalkanoate growing.  (cytosol)

5. 3R  3 Hydroxyacyl CoANADP oxidoreductase, EC 1.1.1.36
   3-Oxotetradecanoyl-CoA + H+ + NADPH <=> NADP+ + (R)-3-hydroxytetradecanoyl-coa  (cytosol)
   Genes: WP_069956328.1

6. PHAPC100
   (R)-Hydroxydecanoyl-CoA + Medium-chain length Polyhydroxyalkanoate growing. => CoA + C10:0-Medium-chain length Polyhydroxyalkanoate.  (cytosol)
   Genes: WP_084005091.1

7. DPHAPC100
   CoA + C10:0-Medium-chain length Polyhydroxyalkanoate. => (R)-Hydroxydecanoyl-CoA + Medium-chain length Polyhydroxyalkanoate growing.  (cytosol)

8. PHAPC120
   (R)-3-Hydroxydodecanoyl-CoA + Medium-chain length Polyhydroxyalkanoate growing. => CoA + C12:0-Medium-chain length Polyhydroxyalkanoate.  (cytosol)
   Genes: WP_084005091.1

9. DPHAPC120
   CoA + C12:0-Medium-chain length Polyhydroxyalkanoate. => (R)-3-Hydroxydodecanoyl-CoA + Medium-chain length Polyhydroxyalkanoate growing.  (cytosol)

10. R  Hydroxyacyl CoANADP oxidoreductase
   3-Oxododecanoyl-CoA + H+ + NADPH <=> NADP+ + (R)-3-Hydroxydodecanoyl-CoA  (cytosol)
   Genes: WP_069956328.1

11. PHAPC121
   (R)-Hydroxydodecanoyl-5-en-CoA + Medium-chain length Polyhydroxyalkanoate growing. => CoA + C12:1-Medium-chain length Polyhydroxyalkanoate.  (cytosol)
   Genes: WP_084005091.1

12. DPHAPC121
   CoA + C12:1-Medium-chain length Polyhydroxyalkanoate. => (R)-Hydroxydodecanoyl-5-en-CoA + Medium-chain length Polyhydroxyalkanoate growing.  (cytosol)

13. PHAPC141
   (R)-3-hydroxy-cis-myristol-7-eoyl-CoA + Medium-chain length Polyhydroxyalkanoate growing. => CoA + C14:1-Medium-chain length Polyhydroxyalkanoate.  (cytosol)
   Genes: WP_084005091.1

14. DPHAPC141
   CoA + C14:1-Medium-chain length Polyhydroxyalkanoate. => (R)-3-hydroxy-cis-myristol-7-eoyl-CoA + Medium-chain length Polyhydroxyalkanoate growing.  (cytosol)

15. PHAPC60
   (R)-Hydroxyhexanoyl-CoA + Medium-chain length Polyhydroxyalkanoate growing. => CoA + C6:0-Medium-chain length Polyhydroxyalkanoate  (cytosol)
   Genes: WP_084005091.1

16. DPHAPC60
   CoA + C6:0-Medium-chain length Polyhydroxyalkanoate => (R)-Hydroxyhexanoyl-CoA + Medium-chain length Polyhydroxyalkanoate growing.  (cytosol)

17. PHAPC80
   (R)-Hydroxyoctanoyl-CoA + Medium-chain length Polyhydroxyalkanoate growing. => CoA + C8:0-Medium-chain length Polyhydroxyalkanoate.  (cytosol)
   Genes: WP_084005091.1

18. DPHAPC80
   CoA + C8:0-Medium-chain length Polyhydroxyalkanoate. => (R)-Hydroxyoctanoyl-CoA + Medium-chain length Polyhydroxyalkanoate growing.  (cytosol)